TGF-beta signaling pathway - Phaethon lepturus (White-tailed tropicbird)
KEGG pathway plet04350
Organism: Phaethon lepturus (White-tailed tropicbird) (Eukaryotes > Animals > Birds > other Neoaves)
Genes are placed on KEGG's reference pathway by orthology. The organism may not use every step.
Class: Environmental Information Processing > Signal transduction

Interactions and regulation (reference wiring, genes placed by orthology)
BMP4 group (BMP4, BMP6, 104620148 [BMP2], 104619902 [BMP2]) activates BMPR1A/BMPR1B/ACVR1.
BMPR1A/BMPR1B/ACVR1 activates SMAD1/SMAD5/SMAD9 by phosphorylation.
BMPR1A/BMPR1B/ACVR1 binds BMPR2/ACVR2A and NEO1.
INHBB activates BMPR1A/BMPR1B/ACVR1.
The complex of Fe3+ + 104626878 [TF] activates TFRC.
Fe3+ binds 104626878 [TF].
RGMA binds BMPR1A/BMPR1B/ACVR1.
SMAD1/SMAD5/SMAD9 activates SMAD4.
GREM2/GREM1 inhibits BMP5 group (BMP4, BMP5, BMP6, GDF5, 104620148 [BMP2], 104619902 [BMP2]).
BMP5 group activates BMPR2.
104623764 [NBL1] inhibits BMP5 group.
BMP4/104620148 [BMP2]/104619902 [BMP2] activates BMPR1A/BMPR1B/ACVR1.
NOG inhibits BMP5 group.
BAMBI inhibits BMPR1A/BMPR1B/ACVR1.
The complex of SMAD4 + SMAD1/SMAD5/SMAD9 induces expression of ID2.
MAPK1 inhibits SMAD1/SMAD5/SMAD9 and SMAD2/104619719 [SMAD3].
SMAD2/104619719 [SMAD3] activates SMAD4.
THBS1 inhibits LTBP1.
LTBP1 inhibits TGFB2/TGFB3.
TGFB2/TGFB3 activates 104617793 [TGFBR2]/104621568 [TGFBR2].
104617793 [TGFBR2]/104621568 [TGFBR2] activates RHOA and 104615541 [PPP2C]/104615573 [PPP2C].
104615541 [PPP2C]/104615573 [PPP2C] activates RPS6KB1 by dephosphorylation.
RHOA activates ROCK1.
DCN inhibits TGFB2/TGFB3.
BAMBI inhibits TGFBR1.
TGFBR1 activates SMAD2/104619719 [SMAD3] by phosphorylation.
SMURF2/SMURF1 inhibits the complex of 104617793 [TGFBR2]/104621568 [TGFBR2] + TGFBR1.
ZFYVE16/ZFYVE9 dissociates from SMAD2/104619719 [SMAD3].
The complex of SMAD4 + SMAD2/104619719 [SMAD3] activates the complex of TFDP1 + E2F5/E2F4 + RBL1.
The complex of SKP1 + CUL1 inhibits SMAD2/104619719 [SMAD3].
SKI binds the complex of NCOR1 + SKIL + HDAC2/HDAC1 + SIN3A.
The complex of SKI + NCOR1 + SKIL + HDAC2/HDAC1 + SIN3A inhibits SMAD4.
FMOD inhibits TGFB2/TGFB3.
LRRC32/NRROS activates TGFB2/TGFB3 by binding.
TGIF1 inhibits SMAD2/104619719 [SMAD3].
FST/104613817 [FST] inhibits INHBA group (INHBA, INHBB, INHBC, 104622159 [INHBE]).
INHBA group activates ACVR2A/104618121 [ACVR2B].
INHBA group inhibits TGFB2/TGFB3 and NODAL.
NODAL activates ACVR2A/104618121 [ACVR2B].
104613886 [LEFTY] inhibits TGFB2/TGFB3 and NODAL.
BAMBI inhibits ACVR1/104624160 [ACVR1B].
ACVR1/104624160 [ACVR1B] activates SMAD2/104619719 [SMAD3] by phosphorylation.
104624160 [ACVR1B] activates SMAD2/104619719 [SMAD3] by phosphorylation.
The complex of SMAD4 + SMAD2/104619719 [SMAD3] induces expression of 104613951 [PITX2].

Genes
NOG (104616170): noggin [K04658]
104623764: neuroblastoma suppressor of tumorigenicity 1 [K19558]
GREM2 (104619116): gremlin-2 [K23318]
GREM1 (104623364): gremlin-1 isoform X1 [K23318]
THBS1 (104621532): thrombospondin-1 [K16857]
DCN (104621044): decorin [K04660]
FMOD (104615412): fibromodulin [K08121]
104613886: left-right determination factor 2-like [K04668]
FST (104615559): follistatin [K04661]
104613817: follistatin-like [K04661]
104620148: bone morphogenetic protein 7-like [K21283]
104619902: bone morphogenetic protein 2 [K21283]
BMP4 (104618873): bone morphogenetic protein 4 [K04662]
BMP6 (104621977): bone morphogenetic protein 6 [K16620]
INHBB (104616526): inhibin beta B chain [K22687]
104626878: ovotransferrin-like [K14736]
BMP5 (104619062): bone morphogenetic protein 5 [K04663]
GDF5 (104613785): growth/differentiation factor 5 [K04664]
IFNG (104616955): interferon gamma [K04687]
104622979: thrombospondin type-1 domain-containing protein 4-like [K23377]
FBN1 (104620152): fibrillin-1 [K06825]
LTBP1 (104617393): latent-transforming growth factor beta-binding protein 1 [K19559]
TGFB2 (104619128): transforming growth factor beta-2 [K13376]
TGFB3 (104617813): transforming growth factor beta-3 [K13377]
INHBA (104616681): inhibin beta A chain [K04667]
INHBC (104618972): inhibin beta C chain [K22688]
104622159: inhibin beta C chain-like [K22689]
NODAL (104619934): nodal homolog [K04666]
BMPR1A (104627811): bone morphogenetic protein receptor type-1A [K04673; EC 2.7.11.30]
BMPR1B (104620495): bone morphogenetic protein receptor type-1B [K13578; EC 2.7.11.30]
ACVR1 (104627015): activin receptor type-1 [K04675; EC 2.7.11.30]
BMPR2 (104621598): bone morphogenetic protein receptor type-2 [K04671; EC 2.7.11.30]
ACVR2A (104625396): activin receptor type-2A [K04670; EC 2.7.11.30]
NEO1 (104624540): neogenin isoform X1 [K06766]
TFRC (104628877): transferrin receptor protein 1 [K06503]
RGMA (104623856): repulsive guidance molecule A [K23096]
TGFBR1 (104619050): TGF-beta receptor type-1 isoform X1 [K04674; EC 2.7.11.30]
104617793: TGF-beta receptor type-2 [K04388; EC 2.7.11.30]
104621568: TGF-beta receptor type-2-like [K04388; EC 2.7.11.30]
LRRC32 (104620843): leucine-rich repeat-containing protein 32 [K26316]
NRROS (104626443): LOW QUALITY PROTEIN: negative regulator of reactive oxygen species [K26317]
104624160: LOW QUALITY PROTEIN: activin receptor type-1B-like [K13567; EC 2.7.11.30]
104618121: activin receptor type-2B [K13596; EC 2.7.11.30]
BAMBI (104623529): BMP and activin membrane-bound inhibitor homolog [K10162]
SMAD1 (104622565): mothers against decapentaplegic homolog 1 [K04676]
SMAD5 (104621295): mothers against decapentaplegic homolog 5 isoform X1 [K16790]
SMAD9 (104627761): mothers against decapentaplegic homolog 9 isoform X1 [K16791]
SMAD2 (104622665): mothers against decapentaplegic homolog 2 isoform X1 [K04500]
104619719: mothers against decapentaplegic homolog 3 isoform X1 [K23605]
SMAD4 (104618928): mothers against decapentaplegic homolog 4 [K04501]
SMURF2 (104616679): E3 ubiquitin-protein ligase SMURF2 [K04678; EC 2.3.2.26]
SMURF1 (104618352): E3 ubiquitin-protein ligase SMURF1 [K04678; EC 2.3.2.26]
ZFYVE16 (104618531): zinc finger FYVE domain-containing protein 16 [K04679]
ZFYVE9 (104622952): zinc finger FYVE domain-containing protein 9 isoform X1 [K04679]
CUL1 (104625738): cullin-1 [K03347]
SKP1 (104615468): S-phase kinase-associated protein 1 [K03094]
MAPK1 (104626425): mitogen-activated protein kinase 1 [K04371; EC 2.7.11.24]
RHOA (104626654): transforming protein RhoA [K04513]
ROCK1 (104625719): rho-associated protein kinase 1 [K04514; EC 2.7.11.39]
104615541: serine/threonine-protein phosphatase 2A catalytic subunit beta isoform-like [K04382; EC 3.1.3.16]
104615573: serine/threonine-protein phosphatase 2A catalytic subunit beta isoform [K04382; EC 3.1.3.16]
RPS6KB1 (104614429): ribosomal protein S6 kinase beta-1 isoform X1 [K04688; EC 2.7.11.1]
ID2 (104628783): DNA-binding protein inhibitor ID-2 [K17693]
RBL1 (104614320): retinoblastoma-like protein 1 [K04681]
E2F5 (104615513): transcription factor E2F5 [K04682]
E2F4 (104628445): transcription factor E2F4 [K04682]
TFDP1 (104620875): transcription factor Dp-1 isoform X1 [K04683]
CREBBP (104628234): CREB-binding protein [K04498; EC 2.3.1.48]
EP300 (104613944): histone acetyltransferase p300 [K04498; EC 2.3.1.48]
SP1 (104619218): transcription factor Sp1 [K04684]
SKIL (104615141): ski-like protein [K18499]
SKI (104621603): ski oncogene [K26503]
SIN3A (104616961): paired amphipathic helix protein Sin3a [K11644]
HDAC2 (104624275): histone deacetylase 2 [K06067; EC 3.5.1.98]
HDAC1 (104614875): histone deacetylase 1 [K06067; EC 3.5.1.98]
NCOR1 (104624517): nuclear receptor corepressor 1 isoform X1 [K04650]
TGIF1 (104616338): homeobox protein TGIF1 [K19383]
104613951: pituitary homeobox 2 [K04686]
